Carbohydrate-active enzymes of one genome, by CAZy family (locus or protein name [GenBank protein]).
Glycoside Hydrolases (GH) in 62 proteins; GlycosylTransferases (GT) in 26 proteins; Polysaccharide Lyases (PL) in 1 proteins; Carbohydrate Esterases (CE) in 4 proteins; Auxiliary Activitys (AA) in 1 proteins; Carbohydrate-Binding Modules (CBM) in 9 proteins

GH1 (9): JCP78_09770 [QQJ91653.1]; JCP78_11525 [QQJ91983.1]; JCP78_03090 [QQJ92947.1]; JCP78_01920 [QQJ92729.1]; JCP78_00350 (LacG) [QQJ92435.1]; JCP78_03135 [QQJ92955.1]; JCP78_01705 [QQJ92692.1]; JCP78_01935 (AscB) [QQJ92732.1]; JCP78_05255 [QQJ93335.1]
GH2 (2): JCP78_07640 (UidA) [QQJ91249.1]; JCP78_08100 [QQJ91338.1]
GH3 (1): JCP78_07645 [QQJ91250.1]
GH4 (3): JCP78_09775 [QQJ91654.1]; JCP78_14305 [QQJ93885.1]; JCP78_05110 [QQJ93309.1]
GH13 (6): JCP78_06950 [QQJ91120.1]; JCP78_01915 [QQJ92728.1]; JCP78_14280 (fragment) [QQJ93880.1]; JCP78_15025 [QQJ93948.1]; JCP78_02305 (TreC) [QQJ92802.1]; JCP78_14275 (GtfA) [QQJ93879.1]
GH23 (4): JCP78_09165 [QQJ91540.1]; JCP78_13770 [QQJ92374.1]; JCP78_00450 [QQJ92454.1]; JCP78_05355 (fragment) [QQJ93354.1]
GH28 (2): JCP78_12500 [QQJ92161.1]; JCP78_12530 [QQJ92166.1]
GH32 (4): JCP78_09070 [QQJ91524.1]; JCP78_09115 [QQJ91532.1]; JCP78_14455 [QQJ93735.1]; JCP78_14175 [QQJ93862.1]
GH36 (3): JCP78_08105 [QQJ91339.1]; JCP78_14285 [QQJ93881.1]; JCP78_14810 [QQJ93787.1]
GH38 (1): JCP78_12620 [QQJ92184.1]
GH43 (1): JCP78_11815 [QQJ92038.1]
GH43+CBM91 (1): JCP78_12510 [QQJ92163.1]
GH51 (2): JCP78_11845 [QQJ92043.1]; JCP78_11820 [QQJ93707.1]
GH53+CBM61 (1): JCP78_00365 [QQJ92438.1]
GH65 (2): JCP78_14990 [QQJ93941.1]; JCP78_02115 [QQJ92766.1]
GH73 (7): JCP78_07725 [QQJ91265.1]; JCP78_13425 [QQJ92310.1]; JCP78_13945 [QQJ93819.1]; JCP78_15470 [QQJ93981.1]; JCP78_13805 [QQJ92379.1]; JCP78_05905 [QQJ93458.1]; JCP78_02265 [QQJ92794.1]
GH73+CBM50 (1): JCP78_06500 [QQJ93568.1]
GH73+CBM50+CBM50+CBM50+CBM50+CBM50+CBM50 (1): JCP78_12775 [QQJ92212.1]
GH78 (1): JCP78_06825 [QQJ93630.1]
GH85 (1): JCP78_01270 (fragment) [QQJ92611.1]
GH88 (2): JCP78_10630 [QQJ91817.1]; JCP78_10620 [QQJ91815.1]
GH92 (1): JCP78_12635 [QQJ92187.1]
GH105 (2): JCP78_12535 [QQJ92167.1]; JCP78_01330 [QQJ92623.1]
GH125 (1): JCP78_12625 [QQJ92185.1]
GH154 (1): JCP78_10625 [QQJ91816.1]
GH172 (1): JCP78_03480 [QQJ93021.1]
GT1 (2): JCP78_09645 (fragment) [QQJ91629.1]; JCP78_09650 (fragment) [QQJ91630.1]
GT2 (7): JCP78_09635 [QQJ91627.1]; JCP78_04405 [QQJ93194.1]; JCP78_04475 [QQJ93207.1]; JCP78_02020 [QQJ92748.1]; JCP78_01510 [QQJ92658.1]; JCP78_02845 [QQJ92901.1]; JCP78_04395 [QQJ93192.1]
GT2+GT2 (1): JCP78_04455 [QQJ93203.1]
GT4 (4): JCP78_09640 [QQJ91628.1]; JCP78_04765 [QQJ93260.1]; JCP78_04770 [QQJ93261.1]; JCP78_04480 [QQJ93208.1]
GT8 (2): JCP78_07375 [QQJ91200.1]; JCP78_07370 [QQJ91199.1]
GT14 (1): JCP78_04485 [QQJ93209.1]
GT28 (1): JCP78_03930 (MurG) [QQJ93105.1]
GT32 (1): JCP78_09620 [QQJ91624.1]
GT51 (3): JCP78_12605 [QQJ92181.1]; JCP78_09825 [QQJ91663.1]; JCP78_06550 [QQJ93578.1]
GT119 (3): JCP78_06105 [QQJ93498.1]; JCP78_07185 [QQJ91165.1]; JCP78_02870 [QQJ92906.1]
GTnc (1): JCP78_04400 [QQJ93193.1]
PL9 (1): JCP78_02770 [QQJ92886.1]
CE4 (1): JCP78_10190 [QQJ91731.1]
CE8 (1): JCP78_12520 (fragment) [QQJ92165.1]
CE9 (1): JCP78_05840 (NagA) [QQJ93445.1]
CE12 (1): JCP78_12585 [QQJ92177.1]
AA10 (1): JCP78_04690 [QQJ93245.1]
CBM34+GH13 (1): JCP78_07095 [QQJ91149.1]
CBM50 (4): JCP78_02565 [QQJ92848.1]; JCP78_05780 [QQJ93437.1]; JCP78_05460 [QQJ93374.1]; JCP78_06240 [QQJ93520.1]

The entry described above is Enterococcus faecium Dallas 71_1.